Pathway: Biosynthesis of various plant secondary metabolites - Vibrio rotiferianus
KEGG pathway vro00999
Organism: Vibrio rotiferianus (Prokaryotes > Bacteria > other Gammaproteobacteria > Vibrio)
Derived from the reference map by orthology, which does not show that the pathway is active here.
Class: Metabolism > Biosynthesis of other secondary metabolites

Reactions:
* L-Methionine => S-Adenosyl-L-methionine. Orthophosphate + Diphosphate + S-Adenosyl-L-methionine <=> ATP + L-Methionine + H2O (R00177, EC 2.5.1.6). Catalysed by S-adenosylmethionine synthetase: BSZ04_10450.
* cis-beta-D-Glucosyl-2-hydroxycinnamate => cis-2-Hydroxycinnamate. cis-beta-D-Glucosyl-2-hydroxycinnamate + H2O <=> cis-2-Hydroxycinnamate + D-Glucose (R04998, EC 3.2.1.21). Catalysed by beta-glucosidase: BSZ04_04580; beta-glucosidase: BSZ04_04505.
* 3-Dehydroshikimate => 3,5-Dehydroshikimate. 3-Dehydroshikimate + NADP+ <=> 3,5-Dehydroshikimate + NADPH + H+ (R12885, EC 1.1.1.25). Catalysed by shikimate dehydrogenase: BSZ04_23590.
